Purine metabolism - Dactylosporangium fulvum
KEGG pathway dfu00230
Organism: Dactylosporangium fulvum (Prokaryotes > Bacteria > Actinomycetota > Dactylosporangium)
The steps and any description are KEGG's general ones. This genome's genes are matched to them by orthology.
Class: Metabolism > Nucleotide metabolism

## De novo purine biosynthesis, PRPP + glutamine => IMP (module M00048, complete in this genome)
Step 1: 5-Phospho-alpha-D-ribose 1-diphosphate + L-Glutamine => 5-Phosphoribosylamine. 5-Phosphoribosylamine + Diphosphate + L-Glutamate <=> L-Glutamine + 5-Phospho-alpha-D-ribose 1-diphosphate + H2O (R01072, EC 2.4.2.14). Catalysed by amidophosphoribosyltransferase: purF (Dfulv_46600).
Step 2: 5-Phosphoribosylamine => 5'-Phosphoribosylglycinamide. ATP + 5-Phosphoribosylamine + Glycine <=> ADP + Orthophosphate + 5'-Phosphoribosylglycinamide (R04144, EC 6.3.4.13). Catalysed by phosphoribosylamine---glycine ligase: purD (Dfulv_47885).
Step 3: 5'-Phosphoribosylglycinamide => 5'-Phosphoribosyl-N-formylglycinamide. 10-Formyltetrahydrofolate + 5'-Phosphoribosylglycinamide <=> Tetrahydrofolate + 5'-Phosphoribosyl-N-formylglycinamide (R04325, EC 2.1.2.2). Catalysed by phosphoribosylglycinamide formyltransferase 1: purN (Dfulv_43900).
Step 4: 5'-Phosphoribosyl-N-formylglycinamide => 2-(Formamido)-N1-(5'-phosphoribosyl)acetamidine. ATP + 5'-Phosphoribosyl-N-formylglycinamide + L-Glutamine + H2O <=> ADP + Orthophosphate + 2-(Formamido)-N1-(5'-phosphoribosyl)acetamidine + L-Glutamate (R04463, EC 6.3.5.3). Catalysed by phosphoribosylformylglycinamidine synthase subunit PurS: purS (Dfulv_46750); phosphoribosylformylglycinamidine synthase subunit PurQ / glutaminase: purQ (Dfulv_46745); phosphoribosylformylglycinamidine synthase subunit PurL: purL (Dfulv_46740).
Step 5: 2-(Formamido)-N1-(5'-phosphoribosyl)acetamidine => Aminoimidazole ribotide. ATP + 2-(Formamido)-N1-(5'-phosphoribosyl)acetamidine <=> ADP + Orthophosphate + Aminoimidazole ribotide (R04208, EC 6.3.3.1). Catalysed by phosphoribosylformylglycinamidine cyclo-ligase: purM (Dfulv_46605).
Step 6: Aminoimidazole ribotide => 5-Carboxyamino-1-(5-phospho-D-ribosyl)imidazole. ATP + Aminoimidazole ribotide + HCO3- <=> ADP + Orthophosphate + 5-Carboxyamino-1-(5-phospho-D-ribosyl)imidazole (R07404, EC 6.3.4.18). Catalysed by 5-(carboxyamino)imidazole ribonucleotide synthase: Dfulv_43460.
Step 7: 5-Carboxyamino-1-(5-phospho-D-ribosyl)imidazole <=> 1-(5-Phospho-D-ribosyl)-5-amino-4-imidazolecarboxylate (R07405, EC 5.4.99.18). Catalysed by 5-(carboxyamino)imidazole ribonucleotide mutase: purE (Dfulv_43455).
Step 8: 1-(5-Phospho-D-ribosyl)-5-amino-4-imidazolecarboxylate <=> 1-(5'-Phosphoribosyl)-5-amino-4-(N-succinocarboxamide)-imidazole. ATP + 1-(5-Phospho-D-ribosyl)-5-amino-4-imidazolecarboxylate + L-Aspartate <=> ADP + Orthophosphate + 1-(5'-Phosphoribosyl)-5-amino-4-(N-succinocarboxamide)-imidazole (R04591, EC 6.3.2.6). Catalysed by phosphoribosylaminoimidazole-succinocarboxamide synthase: Dfulv_38045.
Step 9: 1-(5'-Phosphoribosyl)-5-amino-4-(N-succinocarboxamide)-imidazole <=> 1-(5'-Phosphoribosyl)-5-amino-4-imidazolecarboxamide. 1-(5'-Phosphoribosyl)-5-amino-4-(N-succinocarboxamide)-imidazole <=> Fumarate + 1-(5'-Phosphoribosyl)-5-amino-4-imidazolecarboxamide (R04559, EC 4.3.2.2). Catalysed by adenylosuccinate lyase: purB (Dfulv_46755).
Step 10: 1-(5'-Phosphoribosyl)-5-amino-4-imidazolecarboxamide => 1-(5'-Phosphoribosyl)-5-formamido-4-imidazolecarboxamide. 10-Formyltetrahydrofolate + 1-(5'-Phosphoribosyl)-5-amino-4-imidazolecarboxamide <=> Tetrahydrofolate + 1-(5'-Phosphoribosyl)-5-formamido-4-imidazolecarboxamide (R04560, EC 2.1.2.3). Catalysed by phosphoribosylaminoimidazolecarboxamide formyltransferase / IMP cyclohydrolase: purH (Dfulv_43895).
Step 11: 1-(5'-Phosphoribosyl)-5-formamido-4-imidazolecarboxamide <=> IMP. IMP + H2O <=> 1-(5'-Phosphoribosyl)-5-formamido-4-imidazolecarboxamide (R01127, EC 3.5.4.10). Catalysed by phosphoribosylaminoimidazolecarboxamide formyltransferase / IMP cyclohydrolase: purH.

## Purine degradation, xanthine => urea (module M00546, complete in this genome)
Step 1: Xanthine => Urate. Xanthine + NAD+ + H2O <=> Urate + NADH + H+ (R02103, EC 1.17.1.4). Catalysed by xanthine dehydrogenase YagR molybdenum-binding subunit: Dfulv_26825, Dfulv_37850; xanthine dehydrogenase YagS FAD-binding subunit: Dfulv_03780, Dfulv_26820, Dfulv_37845; xanthine dehydrogenase YagT iron-sulfur-binding subunit: Dfulv_03785, Dfulv_26815, Dfulv_37840.
Step 2: Urate => 5-Hydroxyisourate. Urate + Oxygen + H2O <=> 5-Hydroxyisourate + Hydrogen peroxide (R02106, EC 1.7.3.3). Catalysed by urate oxidase: pucL (Dfulv_11265).
Step 3: 5-Hydroxyisourate => 5-Hydroxy-2-oxo-4-ureido-2,5-dihydro-1H-imidazole-5-carboxylate. 5-Hydroxyisourate + H2O <=> 5-Hydroxy-2-oxo-4-ureido-2,5-dihydro-1H-imidazole-5-carboxylate (R06601, EC 3.5.2.17). Catalysed by 5-hydroxyisourate hydrolase: uraH (Dfulv_11260).
Step 4: 5-Hydroxy-2-oxo-4-ureido-2,5-dihydro-1H-imidazole-5-carboxylate => (S)-Allantoin. 5-Hydroxy-2-oxo-4-ureido-2,5-dihydro-1H-imidazole-5-carboxylate <=> (S)-Allantoin + CO2 (R06604, EC 4.1.1.97). Catalysed by 2-oxo-4-hydroxy-4-carboxy-5-ureidoimidazoline decarboxylase: uraD (Dfulv_11255).
Step 5: (S)-Allantoin <=> Allantoate. (S)-Allantoin + H2O <=> Allantoate (R02425, EC 3.5.2.5). Catalysed by allantoinase: allB (Dfulv_11295).
Step 6: Allantoate <=> Urea. Allantoate + H2O <=> (S)-Ureidoglycolate + Urea (R02422, EC 3.5.3.4). Catalysed by allantoicase: alc (Dfulv_11300).

## Adenine ribonucleotide degradation, AMP => Urate (module M00958, complete in this genome)
Step 1: AMP => IMP. Reaction R00181. No gene is listed for this step.
Step 2: IMP => Inosine. IMP + H2O <=> Inosine + Orthophosphate (R01126, EC 3.1.3.5). Catalysed by 5'-nucleotidase: Dfulv_06095; 5'-nucleotidase: Dfulv_09955; 5'/3'-nucleotidase: Dfulv_08385, Dfulv_30585.
Step 3: From the substrate of step 1: AMP => Adenosine. AMP + H2O <=> Adenosine + Orthophosphate (R00183, EC 3.1.3.5). Catalysed by 5'-nucleotidase: Dfulv_06095; 5'-nucleotidase: Dfulv_09955; 5'/3'-nucleotidase: Dfulv_08385, Dfulv_30585.
Step 4: Adenosine => Inosine. Adenosine + H2O <=> Inosine + Ammonia (R01560, EC 3.5.4.4). Catalysed by adenosine deaminase: Dfulv_05100.
Step 5: Inosine <=> Hypoxanthine. Inosine + Orthophosphate <=> Hypoxanthine + alpha-D-Ribose 1-phosphate (R01863, EC 2.4.2.1). Catalysed by purine-nucleoside phosphorylase: deoD (Dfulv_45845).
Step 6: Hypoxanthine => Xanthine. Hypoxanthine + NAD+ + H2O <=> Xanthine + NADH + H+ (R01768, EC 1.17.1.4). Catalysed by xanthine dehydrogenase YagR molybdenum-binding subunit: Dfulv_26825, Dfulv_37850; xanthine dehydrogenase YagS FAD-binding subunit: Dfulv_03780, Dfulv_26820, Dfulv_37845; xanthine dehydrogenase YagT iron-sulfur-binding subunit: Dfulv_03785, Dfulv_26815, Dfulv_37840.
Step 7: Xanthine => Urate. Reaction R02103 (Dfulv_26825, Dfulv_37850, Dfulv_03780, Dfulv_26820, Dfulv_37845, Dfulv_03785, Dfulv_26815, Dfulv_37840), as in step 1 of module M00546.

## Adenine ribonucleotide biosynthesis, IMP => ADP,ATP (module M00049, complete in this genome)
Step 1: IMP => N6-(1,2-Dicarboxyethyl)-AMP. GTP + IMP + L-Aspartate <=> GDP + Orthophosphate + N6-(1,2-Dicarboxyethyl)-AMP (R01135, EC 6.3.4.4). Catalysed by adenylosuccinate synthase: Dfulv_11900, Dfulv_47890.
Step 2: N6-(1,2-Dicarboxyethyl)-AMP => AMP. N6-(1,2-Dicarboxyethyl)-AMP <=> Fumarate + AMP (R01083, EC 4.3.2.2). Catalysed by adenylosuccinate lyase: purB.
Step 3: AMP <=> ADP. ATP + AMP <=> 2 ADP (R00127, EC 2.7.4.3). Catalysed by adenylate kinase: Dfulv_24715, Dfulv_44285.
Step 4: ADP <=> ATP. ATP + NDP <=> ADP + Nucleoside triphosphate (R00331, EC 2.7.4.6). Catalysed by nucleoside-diphosphate kinase: ndk (Dfulv_42205).

## Deoxyribonucleotide biosynthesis, ADP/GDP/CDP/UDP => dATP/dGTP/dCTP/dUTP (module M00053, complete in this genome)
Step 1: ADP => dADP. dADP + Thioredoxin disulfide + H2O <=> Thioredoxin + ADP (R02017, EC 1.17.4.1). Catalysed by ribonucleoside-diphosphate reductase alpha chain: Dfulv_08455, Dfulv_31785; ribonucleoside-diphosphate reductase beta chain: Dfulv_31780.
Step 2: dADP <=> dATP. ATP + dADP <=> ADP + dATP (R01137, EC 2.7.4.6). Catalysed by nucleoside-diphosphate kinase: ndk.
Step 3: New starting compound: GDP => dGDP. dGDP + Thioredoxin disulfide + H2O <=> GDP + Thioredoxin (R02019, EC 1.17.4.1). Catalysed by ribonucleoside-diphosphate reductase alpha chain: Dfulv_08455, Dfulv_31785; ribonucleoside-diphosphate reductase beta chain: Dfulv_31780.
Step 4: dGDP <=> dGTP. ATP + dGDP <=> ADP + dGTP (R01857, EC 2.7.4.6). Catalysed by nucleoside-diphosphate kinase: ndk.
Step 5: New starting compound: CDP => dCDP. dCDP + Thioredoxin disulfide + H2O <=> Thioredoxin + CDP (R02024, EC 1.17.4.1). Catalysed by ribonucleoside-diphosphate reductase alpha chain: Dfulv_08455, Dfulv_31785; ribonucleoside-diphosphate reductase beta chain: Dfulv_31780.
Step 6: dCDP => dCTP. ATP + dCDP <=> ADP + dCTP (R02326, EC 2.7.4.6). Catalysed by nucleoside-diphosphate kinase: ndk.
Step 7: New starting compound: UDP => dUDP. dUDP + Thioredoxin disulfide + H2O <=> Thioredoxin + UDP (R02018, EC 1.17.4.1). Catalysed by ribonucleoside-diphosphate reductase alpha chain: Dfulv_08455, Dfulv_31785; ribonucleoside-diphosphate reductase beta chain: Dfulv_31780.
Step 8: dUDP => dUTP. ATP + dUDP <=> ADP + dUTP (R02331, EC 2.7.4.6). Catalysed by nucleoside-diphosphate kinase: ndk.

## Guanine ribonucleotide biosynthesis, IMP => GDP,GTP (module M00050, partly present)
Step 1: IMP => Xanthosine 5'-phosphate. IMP + NAD+ + H2O <=> Xanthosine 5'-phosphate + NADH + H+ (R01130, EC 1.1.1.205). Catalysed by IMP dehydrogenase: Dfulv_28410, Dfulv_44030, guaB (Dfulv_44035).
Step 2: Xanthosine 5'-phosphate => GMP. ATP + Xanthosine 5'-phosphate + Ammonia <=> AMP + Diphosphate + GMP (R01230, EC 6.3.5.2). Catalysed by GMP synthase (glutamine-hydrolysing): guaA (Dfulv_43995). Alternatively: ATP + Xanthosine 5'-phosphate + L-Glutamine + H2O <=> AMP + Diphosphate + GMP + L-Glutamate (R01231, EC 6.3.5.2). Catalysed by GMP synthase (glutamine-hydrolysing): guaA.
Step 3: GMP <=> GDP. Reaction R00332. No gene is listed for this step.
Step 4: GDP <=> GTP. ATP + GDP <=> ADP + GTP (R00330, EC 2.7.4.6). Catalysed by nucleoside-diphosphate kinase: ndk.

## Guanine ribonucleotide degradation, GMP => Urate (module M00959, partly present)
Step 1: GMP => Guanosine. GMP + H2O <=> Guanosine + Orthophosphate (R01227, EC 3.1.3.5). Catalysed by 5'-nucleotidase: Dfulv_06095; 5'-nucleotidase: Dfulv_09955; 5'/3'-nucleotidase: Dfulv_08385, Dfulv_30585.
Step 2: Guanosine <=> Guanine. Guanosine + Orthophosphate <=> Guanine + alpha-D-Ribose 1-phosphate (R02147, EC 2.4.2.1). Catalysed by purine-nucleoside phosphorylase: deoD.
Step 3: Guanine => Xanthine. Reaction R01676. No gene is listed for this step.
Step 4: Xanthine => Urate. Reaction R02103 (Dfulv_26825, Dfulv_37850, Dfulv_03780, Dfulv_26820, Dfulv_37845, Dfulv_03785, Dfulv_26815, Dfulv_37840), as in step 1 of module M00546.

## Further reactions
- D-Ribose 5-phosphate => 5-Phospho-alpha-D-ribose 1-diphosphate. ATP + D-Ribose 5-phosphate <=> AMP + 5-Phospho-alpha-D-ribose 1-diphosphate (R01049, EC 2.7.6.1). Catalysed by ribose-phosphate pyrophosphokinase: Dfulv_04940, Dfulv_25595.
- 1-(5'-Phosphoribosyl)-5-amino-4-imidazolecarboxamide <=> 5-Amino-4-imidazolecarboxyamide. 1-(5'-Phosphoribosyl)-5-amino-4-imidazolecarboxamide + Diphosphate <=> 5-Amino-4-imidazolecarboxyamide + 5-Phospho-alpha-D-ribose 1-diphosphate (R04378, EC 2.4.2.7). Catalysed by adenine phosphoribosyltransferase: Dfulv_18995, Dfulv_37075.
- Hypoxanthine => IMP. IMP + Diphosphate <=> Hypoxanthine + 5-Phospho-alpha-D-ribose 1-diphosphate (R01132, EC 2.4.2.8). Catalysed by hypoxanthine phosphoribosyltransferase: hpt (Dfulv_03595).
- Adenine <=> Deoxyadenosine. Deoxyadenosine + Orthophosphate <=> Adenine + 2-Deoxy-D-ribose 1-phosphate (R02557, EC 2.4.2.1). Catalysed by purine-nucleoside phosphorylase: deoD.
- dAMP <=> dADP. ATP + dAMP <=> ADP + dADP (R01547, EC 2.7.4.3). Catalysed by adenylate kinase: Dfulv_24715, Dfulv_44285.
- dAMP <=> Deoxyadenosine. dAMP + H2O <=> Deoxyadenosine + Orthophosphate (R02088, EC 3.1.3.5). Catalysed by 5'-nucleotidase: Dfulv_06095; 5'-nucleotidase: Dfulv_09955; 5'/3'-nucleotidase: Dfulv_08385, Dfulv_30585.
- Deoxyadenosine => Deoxyinosine. Deoxyadenosine + H2O <=> Deoxyinosine + Ammonia (R02556, EC 3.5.4.4). Catalysed by adenosine deaminase: Dfulv_05100.
- Deoxyinosine <=> Hypoxanthine. Deoxyinosine + Orthophosphate <=> Hypoxanthine + 2-Deoxy-D-ribose 1-phosphate (R02748, EC 2.4.2.1). Catalysed by purine-nucleoside phosphorylase: deoD.
- AMP <=> Adenine. AMP + Diphosphate <=> Adenine + 5-Phospho-alpha-D-ribose 1-diphosphate (R00190, EC 2.4.2.7). Catalysed by adenine phosphoribosyltransferase: Dfulv_18995, Dfulv_37075.
- Adenosine <=> AMP. ATP + Adenosine <=> ADP + AMP (R00185, EC 2.7.1.20). Catalysed by adenosine kinase: Dfulv_39610.
- Adenosine <=> Adenine. Adenosine + Orthophosphate <=> Adenine + alpha-D-Ribose 1-phosphate (R01561, EC 2.4.2.1). Catalysed by purine-nucleoside phosphorylase: deoD.
- Xanthine => Xanthosine 5'-phosphate. Xanthosine 5'-phosphate + Diphosphate <=> Xanthine + 5-Phospho-alpha-D-ribose 1-diphosphate (R02142, EC 2.4.2.8). Catalysed by hypoxanthine phosphoribosyltransferase: hpt.
- Xanthosine 5'-phosphate => Xanthosine. Xanthosine 5'-phosphate + H2O <=> Xanthosine + Orthophosphate (R02719, EC 3.1.3.5). Catalysed by 5'-nucleotidase: Dfulv_06095; 5'-nucleotidase: Dfulv_09955; 5'/3'-nucleotidase: Dfulv_08385, Dfulv_30585.
- Xanthosine <=> Xanthine. Xanthosine + Orthophosphate <=> Xanthine + alpha-D-Ribose 1-phosphate (R02297, EC 2.4.2.1). Catalysed by purine-nucleoside phosphorylase: deoD.
- Urea => HCO3- + Ammonia. Urea + 2 H2O <=> HCO3- + 2 Ammonia (R13420, EC 3.5.1.5). Catalysed by urease subunit alpha: Dfulv_06365; urease subunit beta: Dfulv_06360; urease subunit gamma: Dfulv_06355.
- ADP => P1,P4-Bis(5'-adenosyl)tetraphosphate. ADP + ATP <=> Orthophosphate + P1,P4-Bis(5'-adenosyl)tetraphosphate (R00126, EC 2.7.7.53). Catalysed by ATP adenylyltransferase: Dfulv_37240.
- 3',5'-Cyclic AMP => AMP. 3',5'-Cyclic AMP + H2O <=> AMP (R00191, EC 3.1.4.53). Catalysed by 3',5'-cyclic-AMP phosphodiesterase: Dfulv_12100, Dfulv_21300, Dfulv_35915.
- GMP => IMP. IMP + Ammonia + NADP+ <=> GMP + NADPH + H+ (R01134, EC 1.7.1.7). Catalysed by GMP reductase: Dfulv_47810.
- Guanine => GMP. GMP + Diphosphate <=> Guanine + 5-Phospho-alpha-D-ribose 1-diphosphate (R01229, EC 2.4.2.8). Catalysed by hypoxanthine phosphoribosyltransferase: hpt.
- dGTP => dGMP. dGTP + H2O <=> dGMP + Diphosphate (R01855, EC 3.6.1.-). Catalysed by XTP/dITP diphosphohydrolase: rdgB (Dfulv_42610).
- dGMP <=> Deoxyguanosine. dGMP + H2O <=> Deoxyguanosine + Orthophosphate (R01968, EC 3.1.3.5). Catalysed by 5'-nucleotidase: Dfulv_06095; 5'-nucleotidase: Dfulv_09955; 5'/3'-nucleotidase: Dfulv_08385, Dfulv_30585.
- N6-Succino-2-amino-2'-deoxyadenylate => dZMP. N6-Succino-2-amino-2'-deoxyadenylate <=> dZMP + Fumarate (R12851, EC 4.3.2.2). Catalysed by adenylosuccinate lyase: purB.
- dZDP => dZTP. dZDP + ATP <=> dZTP + ADP (R12853, EC 2.7.4.6). Catalysed by nucleoside-diphosphate kinase: ndk.
- Deoxyguanosine <=> Guanine. Deoxyguanosine + Orthophosphate <=> Guanine + 2-Deoxy-D-ribose 1-phosphate (R01969, EC 2.4.2.1). Catalysed by purine-nucleoside phosphorylase: deoD.
- dGTP => Deoxyguanosine. dGTP + H2O <=> Deoxyguanosine + Triphosphate (R01856, EC 3.1.5.1). Catalysed by dGTPase: dgt (Dfulv_08855), Dfulv_40805.
- GTP => Guanosine 3'-diphosphate 5'-triphosphate. ATP + GTP <=> AMP + Guanosine 3'-diphosphate 5'-triphosphate (R00429, EC 2.7.6.5). Catalysed by GTP diphosphokinase / guanosine-3',5'-bis(diphosphate) 3'-diphosphatase: Dfulv_37070.
- Guanosine 3'-diphosphate 5'-triphosphate <=> Guanosine 3',5'-bis(diphosphate). Guanosine 3'-diphosphate 5'-triphosphate + H2O <=> Guanosine 3',5'-bis(diphosphate) + Orthophosphate (R03409, EC 3.6.1.11, 3.6.1.40). Catalysed by exopolyphosphatase / guanosine-5'-triphosphate,3'-diphosphate pyrophosphatase: Dfulv_04150, Dfulv_24310, Dfulv_43735.
- Guanosine 3',5'-bis(diphosphate) <=> GDP. Guanosine 3',5'-bis(diphosphate) + H2O <=> GDP + Diphosphate (R00336, EC 3.1.7.2). Catalysed by GTP diphosphokinase / guanosine-3',5'-bis(diphosphate) 3'-diphosphatase: Dfulv_37070.
- IDP <=> ITP. ATP + IDP <=> ADP + ITP (R00722, EC 2.7.4.6). Catalysed by nucleoside-diphosphate kinase: ndk.
- ITP => IMP. ITP + H2O <=> IMP + Diphosphate (R00720, EC 3.6.1.66). Catalysed by XTP/dITP diphosphohydrolase: rdgB.
- alpha-D-Ribose 1-phosphate <=> D-Ribose 5-phosphate (R01057, EC 5.4.2.2). Catalysed by phosphoglucomutase: pgm (Dfulv_24690).
- XTP => Xanthosine 5'-phosphate. XTP + H2O <=> Xanthosine 5'-phosphate + Diphosphate (R02720, EC 3.6.1.66). Catalysed by XTP/dITP diphosphohydrolase: rdgB.
- dIDP <=> dITP. ATP + dIDP <=> ADP + dITP (R03530, EC 2.7.4.6). Catalysed by nucleoside-diphosphate kinase: ndk.
- dITP => 2'-Deoxyinosine 5'-phosphate. dITP + H2O <=> 2'-Deoxyinosine 5'-phosphate + Diphosphate (R03531, EC 3.6.1.66). Catalysed by XTP/dITP diphosphohydrolase: rdgB.
- 2',3'-Cyclic AMP => 3'-AMP. 2',3'-Cyclic AMP + H2O <=> 3'-AMP (R03537, EC 3.1.4.16). Catalysed by 2',3'-cyclic-nucleotide 2'-phosphodiesterase / 3'-nucleotidase: Dfulv_37470.
- 3'-AMP => Adenosine. 3'-AMP + H2O <=> Adenosine + Orthophosphate (R01562, EC 3.1.3.6). Catalysed by 2',3'-cyclic-nucleotide 2'-phosphodiesterase / 3'-nucleotidase: Dfulv_37470; 5'/3'-nucleotidase: Dfulv_08385, Dfulv_30585.
- 2',3'-Cyclic GMP => Guanosine 3'-phosphate. 2',3'-Cyclic GMP + H2O <=> Guanosine 3'-phosphate (R05135, EC 3.1.4.16). Catalysed by 2',3'-cyclic-nucleotide 2'-phosphodiesterase / 3'-nucleotidase: Dfulv_37470.
- Guanosine 3'-phosphate => Guanosine. Guanosine 3'-phosphate + H2O <=> Guanosine + Orthophosphate (R02148, EC 3.1.3.6). Catalysed by 2',3'-cyclic-nucleotide 2'-phosphodiesterase / 3'-nucleotidase: Dfulv_37470; 5'/3'-nucleotidase: Dfulv_08385, Dfulv_30585.
- Sulfate => Adenylyl sulfate. ATP + Sulfate <=> Diphosphate + Adenylyl sulfate (R00529, EC 2.7.7.4). Catalysed by sulfate adenylyltransferase subunit 1: cysN (Dfulv_04970); sulfate adenylyltransferase subunit 2: cysD (Dfulv_04965).
- Adenylyl sulfate => P1,P4-Bis(5'-adenosyl)tetraphosphate. Adenylyl sulfate + ATP <=> Sulfate + P1,P4-Bis(5'-adenosyl)tetraphosphate (R01618, EC 2.7.7.53). Catalysed by ATP adenylyltransferase: Dfulv_37240.

## Modules complete in this genome
- De novo purine biosynthesis, PRPP + glutamine => IMP (M00048)
- Adenine ribonucleotide biosynthesis, IMP => ADP,ATP (M00049)
- Deoxyribonucleotide biosynthesis, ADP/GDP/CDP/UDP => dATP/dGTP/dCTP/dUTP (M00053)
- PRPP biosynthesis, ribose-5P => PRPP (M00005)
- Purine degradation, xanthine => urea (M00546)
- Adenine ribonucleotide degradation, AMP => Urate (M00958)
